Organism: Lupinus albus
Source: MapMan bin assignment (PLAZA 5.0)

Glycinebetaine biosynthesis (3):
Lalb_Chr07g0180731 Lalb_Chr07g0182521 Lalb_Chr13g0297971

MapMan bin: Secondary metabolism > betaines
Identifier: 9.3
Parent bin: Secondary metabolism
Child terms with annotated genes: Secondary metabolism > betaines > glycinebetaine biosynthesis (3)
